4 hydroxyphenylacetate catabolism in Paracoccus isoporae DSM 22220
Subsystem of EMBL GEMs Paracoccus isoporae DSM 22220, a genome-scale metabolic model of Paracoccus isoporae DSM 22220. It holds 7 reactions and 8 genes.
The model file names no subsystems; reactions are grouped by the subsystem or pathway that their identifiers have in BiGG, VMH, KEGG or MetaCyc, so a group may be only a fragment of its pathway.

1. 4 hydroxyphenylacetate 3 monooxygenase FADH2 (4HOXPACMOF), EC 1.14.14.9
   FADH2 + O2 + 4-Hydroxyphenylacetate -> FAD + H2O + 3-4-Dihydroxyphenylacetate  (cytosol)
   Genes: WP_090520457.1

2. 3 4 dihydroxyphenylacetate 2 3 dioxygenase (DHPDO), EC 1.13.11.15
   O2 + 3-4-Dihydroxyphenylacetate -> H+ + 2-Hydroxy-5-carboxymethylmuconate-Semialdehyde  (cytosol)
   Genes: WP_090524794.1

3. 4 carboxy 2 hydroxymuconate 6 semialdehyde dehydrogenase (CMCMSAD), EC 1.2.1.60
   H2O + NAD+ + 2-Hydroxy-5-carboxymethylmuconate-Semialdehyde -> 2 H+ + NADH + 5-Carboxymethyl-2-hydroxymuconate  (cytosol)
   Genes: WP_090524872.1 or WP_090525626.1

4. 4 hydroxyphenylacetate 3 monooxygenase nadh (HPA3MO), EC 1.14.14.9
   H+ + NADH + O2 + 4-Hydroxyphenylacetate -> H2O + NAD+ + 3-4-Dihydroxyphenylacetate  (cytosol)
   Genes: WP_090520457.1 or WP_090525257.1

5. 5 carboxy 2 oxohept 3 enedioate decarboxylation (OPTCCL)
   H+ + 5-Carboxy-2-oxohept-3-enedioate -> CO2 + 2-Hydroxyhepta-2-4-dienedioate  (cytosol)
   Genes: WP_090519842.1

6. 2hh24dd hydratase (2HH24DDH)
   H2O + 2-Hydroxyhepta-2-4-dienedioate -> 4-Hydroxy-2-ketopimelate  (cytosol)
   Genes: WP_090521468.1

7. 4h2kpi Lyase (4H2KPILY), EC 4.1.2.52
   4-Hydroxy-2-ketopimelate -> Pyruvate + Succinic semialdehyde  (cytosol)
   Genes: WP_090525601.1